Oxidoreductases: acting on other nitrogenous compounds as donors (EC 1.7) in the metabolic network bigg_iCN900 of Clostridioides difficile (strain 630) (Peptoclostridium difficile)

- Hydroxylamine reductase (HAMR): NADH + 2 H(+) + hydroxylamine <=> NAD(+) + NH4(+) + H2O [cytoplasm]. Genes: CD630_21680. EC 1.7.99.1
- Nitrate reductase (NADH) (NITR): NADH + H(+) + nitrate => nitrite + NAD(+) + H2O [cytoplasm]. Genes: CD630_21790. EC 1.7.1.1, 1.7.1.2
- Nitrite Reductase (NADH) (NTRIR2x): nitrite + 3 NADH + 5 H(+) => 3 NAD(+) + NH4(+) + 2 H2O [cytoplasm]. Genes: CD630_24310. EC 1.7.1.15, 1.7.1.4
